[NiFe] hydrogenase maturation in Methylobacter tundripaludum

Class: Protein modification. Proteins placed by automatic annotation (unreviewed entries).

Member. Genes: B0F88_1268 (A0A2S6GGZ8)
  C-terminal L-cysteinyl-[HypE protein] + carbamoyl phosphate + ATP + H2O = C-terminal S-carboxamide-L-cysteinyl-[HypE protein] + AMP + phosphate + diphosphate + H(+) [RHEA:55636]
